N-acetylmuramate degradation in Halobacillus halophilus DSM 2266

Class: Amino-sugar metabolism. Proteins placed by automatic annotation (unreviewed entries).

Member: N-acetylmuramic acid 6-phosphate etherase (EC 4.2.1.126). Genes: ybbI (HBHAL_4149, I0JQS1)
  N-acetyl-D-muramate 6-phosphate + H2O = N-acetyl-D-glucosamine 6-phosphate + (R)-lactate [RHEA:26410]
